# Cellular respiration > oxidative phosphorylation > NADH dehydrogenase complex > module N (electron input) > component NQO2

Organism: Lactuca sativa
Source: MapMan bin assignment (PLAZA 5.0)

Genes assigned to this bin (1):
- Lsat_1_v5_gn_9_8201

Identifier: 2.4.1.1.2
Parent bin: Cellular respiration > oxidative phosphorylation > NADH dehydrogenase complex > module N (electron input)
